# Phenylalanine metabolism - Aequorivita marisscotiae
KEGG pathway aequ00360
Organism: Aequorivita marisscotiae (Prokaryotes > Bacteria > Bacteroidota > Aequorivita)
Projected from a reference pathway through KEGG orthologs, so not all of it need apply to this organism.
Only part of this genome's gene assignments is listed here.
Class: Metabolism > Amino acid metabolism

[Reactions]
* Phenylacetyl-CoA => 2-(1,2-Epoxy-1,2-dihydrophenyl)acetyl-CoA. Phenylacetyl-CoA + Oxygen + NADPH + H+ <=> 2-(1,2-Epoxy-1,2-dihydrophenyl)acetyl-CoA + H2O + NADP+ (R09838, EC 1.14.13.149). Catalysed by ring-1,2-phenylacetyl-CoA epoxidase subunit PaaA: paaA (QCQ61_01765); ring-1,2-phenylacetyl-CoA epoxidase subunit PaaB: paaB (QCQ61_01760); ring-1,2-phenylacetyl-CoA epoxidase subunit PaaC: paaC (QCQ61_01750); ring-1,2-phenylacetyl-CoA epoxidase subunit PaaD: paaJ (QCQ61_01745).
* 2-Oxepin-2(3H)-ylideneacetyl-CoA => 3-Oxo-5,6-dehydrosuberyl-CoA semialdehyde. 2-Oxepin-2(3H)-ylideneacetyl-CoA + H2O <=> 3-Oxo-5,6-dehydrosuberyl-CoA semialdehyde (R09836, EC 3.3.2.12). Catalysed by oxepin-CoA hydrolase / 3-oxo-5,6-dehydrosuberyl-CoA semialdehyde dehydrogenase: paaZ (QCQ61_01700).
* 3-Oxo-5,6-dehydrosuberyl-CoA semialdehyde => 3-Oxo-5,6-dehydrosuberyl-CoA. 3-Oxo-5,6-dehydrosuberyl-CoA semialdehyde + NADP+ + H2O <=> 3-Oxo-5,6-dehydrosuberyl-CoA + NADPH + H+ (R09820, EC 1.2.1.91). Catalysed by oxepin-CoA hydrolase / 3-oxo-5,6-dehydrosuberyl-CoA semialdehyde dehydrogenase: paaZ.
* Phenylpyruvate <=> L-Phenylalanine. L-Phenylalanine + 2-Oxoglutarate <=> Phenylpyruvate + L-Glutamate (R00694, EC 2.6.1.1, 2.6.1.9). Catalysed by aspartate aminotransferase: QCQ61_07960; histidinol-phosphate aminotransferase: hisC (QCQ61_12605).
